Urate degradation in Vibrio nigripulchritudo

Class: Purine metabolism. Proteins placed by automatic annotation (unreviewed entries).

Sub-pathway: (S)-allantoin from urate
Step 3 of 3: 2-oxo-4-hydroxy-4-carboxy-5-ureidoimidazoline decarboxylase (EC 4.1.1.97). Genes: VIBNI_B1436 (U4KHE6)
  5-hydroxy-2-oxo-4-ureido-2,5-dihydro-1H-imidazole-5-carboxylate + H(+) = (S)-allantoin + CO2 [RHEA:26301]
